Glyoxylate cycle in Simplicispira metamorpha

Class: Carbohydrate metabolism. Proteins placed by automatic annotation (unreviewed entries).

Sub-pathway: (S)-malate from isocitrate
Step 2 of 2: malate synthase (EC 2.3.3.9). Genes: glcB (EV674_101133, A0A4R2NH64)
  glyoxylate + acetyl-CoA + H2O = (S)-malate + CoA + H(+) [RHEA:18181]
